Organism: Streptomyces stelliscabiei. Proteins placed by automatic annotation (unreviewed entries).

Sub-pathway: alpha-ribazole from 5,6-dimethylbenzimidazole
Step 1 of 2: nicotinate-nucleotide--dimethylbenzimidazole phosphoribosyltransferase (EC 2.4.2.21). Genes: cobT (H4687_001895, A0A8I0NXW4), cobT (H4687_002625, A0A8I0TR21)
  5,6-dimethylbenzimidazole + nicotinate beta-D-ribonucleotide = alpha-ribazole 5'-phosphate + nicotinate + H(+) [RHEA:11196]

Pathway: alpha-ribazole biosynthesis (nucleoside biosynthesis) in Streptomyces stelliscabiei.
